Porphyrin and chlorophyll metabolism in Corynebacterium macginleyi
Subsystem of 38290.32 (emmamglass/ProbioticsAndWomensHealth), a genome-scale metabolic model of Corynebacterium macginleyi. It holds 22 reactions and 30 genes.
The model file names no subsystems; reactions are grouped by the subsystem or pathway that their identifiers have in BiGG, VMH, KEGG or MetaCyc, so a group may be only a fragment of its pathway.
Gene identifiers with a prefix, such as csp:WM42_2245, appear to be sequence matches in KEGG and can belong to other species.

reaction | equation | compartment | EC | gene rule | PMID
CobT | Nicotinate ribonucleotide + Dimethylbenzimidazole ⇌ Niacin + alpha-Ribazole 5'-phosphate + H+ | cytosol | 2.4.2.21 | csp:WM42_2245 or bpsa:BBU_1201 or bpl:BURPS1106A_1037 | -
alpha-ribazole 5-phosphate phosphatase | H2O + alpha-Ribazole 5'-phosphate → alpha-Ribazole + Phosphate | cytosol | 3.1.3.73 | cfc:CFLV_08645 or aer:AERYTH_11120 | -
Ferroxidase, Iron Ii:Oxygen Oxidoreductase | O2 + 4 Fe2+ + 4 H+ ⇌ 4 fe3 + 2 H2O | cytosol | 1.16.3.1 | mphl:MPHLCCUG_00177 or cdi:DIP0067 | -
S-Adenosyl-L-Methionine:Cobalt-Precorrin-5B (C1)-Methyltransferase | S-Adenosyl-L-methionine + Cobalt-precorrin 5B ⇌ S-Adenosyl-homocysteine + Cobalt-precorrin 6 + H+ | cytosol | 2.1.1.195 | fpra:CG447_11805 or fpr:FP2_02770 or pth:PTH_0951 or fpa:FPR_29210 | -
Uroporphyrinogen Methyltransferase | 2 S-Adenosyl-L-methionine + UroporphyrinogenIII ⇌ Precorrin 2 + 2 S-Adenosyl-homocysteine + H+ | cytosol | 2.1.1.107 | cfc:CFLV_01785 or klw:DA718_05900 or cstr:CBE89_10205 | -
Precorrin 5 <=> Precorrin 6X | Precorrin 5 + H2O + S-Adenosyl-L-methionine ⇌ Precorrin 6A + S-Adenosyl-homocysteine + Acetate + 2 H+ | cytosol | 2.1.1.152 | mbry:B1812_16085 | -
S-Adenosyl-L-methionine:uroporphyrin-III C-methyltransferase | NAD + Precorrin 2 ⇌ NADH + 2 H+ + Sirohydrochlorin | cytosol | 1.3.1.76 | klw:DA718_05900 | -
Anaerobic Cobalt Chelatase | Co2+ + Sirohydrochlorin ⇌ Cobalt-precorrin 2 + 2 H+ | cytosol | 4.99.1.3 | kal:KALB_1452 or cted:CTEST_12150 | -
Sirohydrochlorin Ferrochelatase | Sirohydrochlorin + Fe2+ ⇌ Siroheme + 2 H+ | cytosol | 4.99.1.4 | klw:DA718_05900 | -
precorrin-3A,NADH:oxygen oxidoreductase (20-hydroxylating) | Precorrin 3A + NADH + O2 + 2 H+ ⇌ Precorrin 3B + H2O + NAD | cytosol | 1.14.13.83 | ccj:UL81_05950 | -
(S)-4-Amino-5-oxopentanoate 4,5-aminomutase | L-Glutamate1-semialdehyde ⇌ 5-Aminolevulinate | cytosol | 5.4.3.8 | csx:CSING_01815 | -
5-Aminolevulinate hydro-lyase(adding 5-aminolevulinate and | 2 5-Aminolevulinate → Porphobilinogen + 2 H2O + H+ | cytosol | 4.2.1.24 | cfc:CFLV_01790 | -
(4-[2-carboxyethyl]-3-[carboxymethyl]pyrrol-2-yl)methyltransferase (hydrolysing) | H2O + 4 Porphobilinogen → 4 NH3 + Hydroxymethylbilane | cytosol | 2.5.1.61, 4.3.1.8 | cfc:CFLV_01780 | -
Hydroxymethylbilane hydro-lyase(cyclizing) | Hydroxymethylbilane ⇌ UroporphyrinogenIII + H2O | cytosol | 4.2.1.75 | cfc:CFLV_01785 | -
Uroporphyrinogen Iii Decarboxylase | 4 H+ + UroporphyrinogenIII → 4 CO2 + CoproporphyrinogenIII | cytosol | 4.1.1.37 | csp:WM42_1052 | -
Coproporphyrinogen-Iii:S-Adenosyl-L-Methionine Oxidoreductase(Decarboxylating) | CoproporphyrinogenIII + 2 S-Adenosyl-L-methionine ⇌ 2 L-Methionine + ProtoporphyrinogenIX + 2 5'-Deoxyadenosine + 2 CO2 | cytosol | 1.3.98.3, 1.3.99.22 | sti:Sthe_2394 | -
Protoporphyrinogen Oxidase (Ppox) | 3 O2 + 2 ProtoporphyrinogenIX ⇌ 6 H2O + 2 Protoporphyrin | cytosol | 1.3.3.4 | csp:WM42_1051 or lxx:Lxx01060 | -
FCLT | Protoporphyrin + Fe2+ ⇌ Heme + 2 H+ | cytosol | 4.99.1.1 | acij:JS278_00702 or csp:WM42_0116 | -
Heme O Biosynthesis | H2O + Heme + Farnesyldiphosphate ⇌ hemeO + PPi + H+ | cytosol | 2.5.1.- | cmin:NCTC10288_01316 | -
Magnesium-protoporphyrin IX chelatase | Mg + H2O + ATP + Protoporphyrin ⇌ Mg-protoporphyrin IX + ADP + Phosphate + 3 H+ | cytosol | 6.6.1.1 | cyb:CYB_0714 | -
RXN-10642 | UroporphyrinogenI + 4 H+ → CoproporphyrinogenI + 4 CO2 | cytosol | 4.1.1.37 | csp:WM42_1052 | -
adenosylcobyric acid synthase (glutamine-hydrolysing) | Adenosyl cobyrinate diamide + 4 H2O + 4 ATP + 4 L-Glutamine ⇌ Adenosylcobyric acid + 4 ADP + 4 Phosphate + 4 L-Glutamate + 4 H+ | cytosol | 6.3.5.10 | gao:A2G06_14075 | -

Genes: csp:WM42_2245, bpsa:BBU_1201, bpl:BURPS1106A_1037, cfc:CFLV_08645, aer:AERYTH_11120, mphl:MPHLCCUG_00177, cdi:DIP0067, fpra:CG447_11805, fpr:FP2_02770, pth:PTH_0951, fpa:FPR_29210, kal:KALB_1452, cted:CTEST_12150, acij:JS278_00702, csp:WM42_0116, sti:Sthe_2394, csp:WM42_1051, lxx:Lxx01060, ccj:UL81_05950, cfc:CFLV_01790, cmin:NCTC10288_01316, cfc:CFLV_01785, klw:DA718_05900, cstr:CBE89_10205, cfc:CFLV_01780, csx:CSING_01815, mbry:B1812_16085, cyb:CYB_0714, csp:WM42_1052, gao:A2G06_14075